MapMan bin: Cytoskeleton organisation > microfilament network > actin polymerisation > Arp2/3 actin polymerization initiation complex > component ArpC1
Species: Arabidopsis thaliana
Database: MapMan bin assignment (PLAZA 5.0)
Identifier: 20.2.2.1.3
Parent bin: Cytoskeleton organisation > microfilament network > actin polymerisation > Arp2/3 actin polymerization initiation complex

Genes assigned to this bin (2):
- ARPC1A (actin-related protein C1A)
- ARPC1B (actin-related protein C1B)
